Pentose and glucuronate interconversion in Bacteroides stercoris

Class: Carbohydrate metabolism. Proteins placed by automatic annotation (unreviewed entries).

Member: glucuronate isomerase (EC 5.3.1.12). Genes: uxaC (AA415_02680, A0A108T4A0)
  D-glucuronate = D-fructuronate [RHEA:13049]
  aldehydo-D-galacturonate = keto-D-tagaturonate [RHEA:27702]
Member: mannonate dehydratase (EC 4.2.1.8). Genes: uxuA_2 (AA415_01054, A0A108T9S9), uxuA_1 (AA415_00820, A0A108TAQ4)
  D-mannonate = 2-dehydro-3-deoxy-D-gluconate + H2O [RHEA:20097]
